Lipopolysaccharide biosynthesis in Pedobacter africanus

Class: Bacterial outer membrane biogenesis. Proteins placed by automatic annotation (unreviewed entries).

Member: 3-deoxy-8-phosphooctulonate synthase (EC 2.5.1.55). Genes: SAMN04488524_3784 (A0A1W2DGQ4)
  D-arabinose 5-phosphate + phosphoenolpyruvate + H2O = 3-deoxy-alpha-D-manno-2-octulosonate-8-phosphate + phosphate [RHEA:14053]
